Acetyl-CoA biosynthesis in Microvirga guangxiensis

Class: Metabolic intermediate biosynthesis. Proteins placed by automatic annotation (unreviewed entries).

Sub-pathway: acetyl-CoA from acetate
Step 1 of 2: acetate kinase (EC 2.7.2.1). Genes: ackA (SAMN02927923_00054, A0A1G5AX74), ackA (SAMN02927923_03187, A0A1G5KBC0)
  acetate + ATP = acetyl phosphate + ADP [RHEA:11352]
